A KEGG organism pathway
Organism: Mannheimia pernigra 17CN0883 (Prokaryotes > Bacteria > other Gammaproteobacteria > Mannheimia)
Projected from a reference pathway through KEGG orthologs, so not all of it need apply to this organism.

[Genes]
* rppH (HV560_03355): RNA pyrophosphohydrolase [K08311; EC 3.6.1.-]
* rne (HV560_04305): ribonuclease E [K08300; EC 3.1.26.12]
* rhlB (HV560_08395): ATP-dependent RNA helicase RhlB [K03732; EC 5.6.2.7]
* eno (HV560_09130): phosphopyruvate hydratase [K01689; EC 4.2.1.11]
* pnp (HV560_06860): polyribonucleotide nucleotidyltransferase [K00962; EC 2.7.7.8]
* rnr (HV560_04335): ribonuclease R [K12573; EC 3.1.13.1]
* HV560_06850: DEAD/DEAH box helicase [K05592; EC 5.6.2.7]
* recQ (HV560_09060): DNA helicase RecQ [K03654; EC 5.6.2.4]
* rho (HV560_09765): transcription termination factor Rho [K03628]
* pfkA (HV560_09025): 6-phosphofructokinase [K00850; EC 2.7.1.11]
* dnaK (HV560_03445): molecular chaperone DnaK [K04043]
* groL (HV560_08900): chaperonin GroEL [K04077; EC 5.6.1.7]
* hfq (HV560_00835): RNA chaperone Hfq [K03666]
* pcnB (HV560_10005): polynucleotide adenylyltransferase PcnB [K00970; EC 2.7.7.19]

This pathway is RNA degradation - Mannheimia pernigra 17CN0883.
KEGG pathway mpeg03018
Class: Genetic Information Processing > Folding, sorting and degradation
